Organism: Rhodopirellula bahusiensis. Proteins placed by automatic annotation (unreviewed entries).

Sub-pathway: 7,8-dihydroneopterin triphosphate from GTP
Step 1 of 1: GTP cyclohydrolase I (EC 3.5.4.16). Genes: folE (CEE69_20130, A0A2G1W3N1)
  GTP + H2O = 7,8-dihydroneopterin 3'-triphosphate + formate + H(+) [RHEA:17473]

Pathway: 7,8-dihydroneopterin triphosphate biosynthesis (cofactor biosynthesis) in Rhodopirellula bahusiensis.
